# Tyrosine metabolism - Clostridium neonatale
KEGG pathway cnn00350
Organism: Clostridium neonatale (Prokaryotes > Bacteria > Clostridia > Clostridium)
Projected from a reference pathway through KEGG orthologs, so not all of it need apply to this organism.
Class: Metabolism > Amino acid metabolism

Reactions
L-Tyrosine <=> 3-(4-Hydroxyphenyl)pyruvate. L-Tyrosine + 2-Oxoglutarate <=> 3-(4-Hydroxyphenyl)pyruvate + L-Glutamate (R00734, EC 2.6.1.1, 2.6.1.9). Catalysed by aspartate aminotransferase: asp (CNEO_3892); histidinol-phosphate aminotransferase: hisC (CNEO_1793), CNEO_2320; aspartate aminotransferase: CNEO_4397.
3,4-Dihydroxyphenylethyleneglycol <=> 3,4-Dihydroxymandelaldehyde. 3,4-Dihydroxyphenylethyleneglycol + NAD+ <=> 3,4-Dihydroxymandelaldehyde + NADH + H+ (R04880, EC 1.1.1.1). Catalysed by alcohol dehydrogenase: CNEO_3234; acetaldehyde dehydrogenase / alcohol dehydrogenase: adhE (CNEO_2261).
